Beta-alanine biosynthesis III

Organism: Oryza minuta
Source: Plant Reactome R-OMI-1119297; GO: beta-alanine biosynthetic process (GO:0019483)

Inferred computationally, by protein orthology, from the curated rice pathway; names of forms and residue numbers follow that pathway's proteins.

Parent pathway: Amino acid biosynthesis

Steps, following the curated links (steps without a link are placed after those that make their inputs):

Step 1. Conversion of uracil to dihydrouracil
NADPH + Ura → 5,6-Dihydrouracil + NADP+
Compartment: plastid stroma
Catalyst: MiLcomp133905_c0_seq1, dihydropyrimidine dehydrogenase (NADP+) activity (EC 1.3.1.2)
Where:
  Ura = uracil

Step 2. Conversion of dihydrouracil to ureidopropionate
H2O + 5,6-Dihydrouracil → UPROP
Compartment: cytosol
Catalyst: MiLcomp135219_c0_seq1, dihydropyrimidinase activity (EC 3.5.2.2)
Where:
  UPROP = N-carbamoyl-beta-alaninate
Followed by: step 3

Step 3. Formation of Beta-alanine from ureidopropionate
H2O + UPROP → NH3 + CO2 + b-Ala
Compartment: cytosol
Catalyst: MiLcomp131144_c0_seq1, beta-ureidopropionase activity (EC 3.5.1.6)
Where:
  b-Ala = beta-alanine zwitterion

Members (3): MiLcomp131144_c0_seq1, MiLcomp133905_c0_seq1, MiLcomp135219_c0_seq1